# Protein modification > phosphorylation > TKL protein kinase superfamily > LRR-VIII protein kinase families > protein kinase (LRR-VIII-2)

Organism: Physcomitrium patens
Source: MapMan bin assignment (MapMan store resource 542)

Genes assigned to this bin (5):
pp3c22_12350v3.1, pp3c20_5180v3.1, pp3c21_11170v3.1, pp3c23_21020v3.1, pp3c19_4590v3.1

Identifier: 18.4.1.8.2
Parent bin: Protein modification > phosphorylation > TKL protein kinase superfamily > LRR-VIII protein kinase families
